AGORA2 Bacteroides uniformis ERR1022360: Propanoate metabolism
Organism: Bacteroides uniformis ERR1022360
6 reactions and 12 genes.

reaction | equation | compartment | EC | gene rule | PMID
Acetoacetyl Coenzyme A:Acetate Coa-Transferase | Acetoacetate + ATP + CoA → Acetoacetyl-CoA + AMP + Diphosphate | cytosol | 6.2.1.16 | unknown gene and (ERR1022360.contigs.RAST.CDS.2609 or ERR1022360.contigs.RAST.CDS.1914 or ERR1022360.contigs.RAST.CDS.3194 or ERR1022360.contigs.RAST.CDS.2528 or ERR1022360.contigs.RAST.CDS.2694 or ERR1022360.contigs.RAST.CDS.367) | -
Methylmalonyl-CoA mutase | Succinyl-CoA ⇌ (R)-methylmalonyl-CoA(5-) | cytosol | 5.4.99.2 | ERR1022360.contigs.RAST.CDS.1259 or ERR1022360.contigs.RAST.CDS.1258 | -
methylmalonyl-CoA epimerase | (R)-methylmalonyl-CoA(5-) ⇌ (S)-methylmalonyl-CoA(5-) | cytosol | 5.1.99.1 | ERR1022360.contigs.RAST.CDS.1541 | -
2-Oxobutanoate formate lyase | 2-Oxobutanoate + CoA → Formate + Propanoyl-CoA | cytosol | 2.3.1.54 | ERR1022360.contigs.RAST.CDS.1108 | -
Phosphate acetyltransferase | phosphate + Propanoyl-CoA → CoA + Propanoyl phosphate | cytosol | 2.3.1.8 | ERR1022360.contigs.RAST.CDS.3624 | -
Propionate kinase | ADP + Propanoyl phosphate ⇌ ATP + Propionate | cytosol | 2.7.2.1 | ERR1022360.contigs.RAST.CDS.3623 | -

Genes: ERR1022360.contigs.RAST.CDS.2609, ERR1022360.contigs.RAST.CDS.1914, ERR1022360.contigs.RAST.CDS.3194, ERR1022360.contigs.RAST.CDS.2528, ERR1022360.contigs.RAST.CDS.2694, ERR1022360.contigs.RAST.CDS.367, ERR1022360.contigs.RAST.CDS.1541, ERR1022360.contigs.RAST.CDS.1259, ERR1022360.contigs.RAST.CDS.1258, ERR1022360.contigs.RAST.CDS.1108, ERR1022360.contigs.RAST.CDS.3623, ERR1022360.contigs.RAST.CDS.3624